Organism: Thiomicrorhabdus sediminis. Proteins placed by automatic annotation (unreviewed entries).

Sub-pathway: 5-aminolevulinate from L-glutamyl-tRNA(Glu)
Step 1 of 2: glutamyl-tRNA reductase (EC 1.2.1.70). Genes: hemA (FE785_02040, A0A4P9K3N3)
  (S)-4-amino-5-oxopentanoate + tRNA(Glu) + NADP(+) = L-glutamyl-tRNA(Glu) + NADPH + H(+) [RHEA:12344]
Step 2 of 2: glutamate-1-semialdehyde 2,1-aminomutase (EC 5.4.3.8). Genes: hemL (FE785_03770, A0A4P9K6E2)
  (S)-4-amino-5-oxopentanoate = 5-aminolevulinate [RHEA:14265]

Sub-pathway: coproporphyrinogen-III from 5-aminolevulinate
Step 1 of 4: porphobilinogen synthase (EC 4.2.1.24). Genes: hemB (FE785_00690, A0A4P9K4V5)
  2 5-aminolevulinate = porphobilinogen + 2 H2O + H(+) [RHEA:24064]
Step 2 of 4: hydroxymethylbilane synthase (EC 2.5.1.61). Genes: hemC (FE785_00515, A0A4P9K321)
  4 porphobilinogen + H2O = hydroxymethylbilane + 4 NH4(+) [RHEA:13185]
Step 4 of 4: uroporphyrinogen decarboxylase (EC 4.1.1.37). Genes: hemE (FE785_10145, A0A4P9K925)
  uroporphyrinogen III + 4 H(+) = coproporphyrinogen III + 4 CO2 [RHEA:19865]

Sub-pathway: protoporphyrinogen-IX from coproporphyrinogen-III (AdoMet route)
Step 1 of 1: coproporphyrinogen dehydrogenase (EC 1.3.98.3). Genes: hemN (FE785_08965, A0A4P9K747)
  coproporphyrinogen III + 2 S-adenosyl-L-methionine = protoporphyrinogen IX + 2 5'-deoxyadenosine + 2 L-methionine + 2 CO2 [RHEA:15425]

Sub-pathway: protoporphyrinogen-IX from coproporphyrinogen-III (O2 route)
Step 1 of 1: coproporphyrinogen oxidase (EC 1.3.3.3). Genes: hemF (FE785_00060, A0A4P9K358)
  coproporphyrinogen III + O2 + 2 H(+) = protoporphyrinogen IX + 2 CO2 + 2 H2O [RHEA:18257]

Sub-pathway: protoporphyrin-IX from protoporphyrinogen-IX
Step 1 of 1. Genes: FE785_05230 (A0A4P9K755)
  protoporphyrinogen IX + 3 A = protoporphyrin IX + 3 AH2 [RHEA:62000]

Pathway: protoporphyrin-IX biosynthesis (porphyrin-containing compound metabolism) in Thiomicrorhabdus sediminis.
